Organism: Salvia bowleyana
Source: MapMan bin assignment (PLAZA 5.0)

Genes assigned to this bin (13):
SalBow1G1646, SalBow1G3666, SalBow1G4948, SalBow2G0020, SalBow2G2189, SalBow3G0028, SalBow3G3721, SalBow4G0112, SalBow4G0666, SalBow4G1338, SalBow6G2531, SalBow7G0348, SalBow8G2753

MapMan bin: Cell cycle organisation > cytokinesis > endoplasmic reticulum (ER) reorganisation > ER-associated protein (Reticulon)
Identifier: 13.4.5.1
Parent bin: Cell cycle organisation > cytokinesis > endoplasmic reticulum (ER) reorganisation
